Pathway: Carbon fixation pathways in prokaryotes - Helcococcus ovis
KEGG pathway hov00720
Organism: Helcococcus ovis (Prokaryotes > Bacteria > other Bacillota > Helcococcus)
The steps and any description are KEGG's general ones. This genome's genes are matched to them by orthology.
Class: Metabolism > Energy metabolism

Carbon fixation is an important pathway for autotrophs living in various environments. Plants and cyanobacteria fix CO2 as organic compounds using solar energy mainly by the reductive pentose phosphate cycle (also called Calvin cycle, Calvin-Benson cycle, or Calvin-Benson-Bassham cycle). There are, at least, five additional carbon fixation pathways known to exist in autotrophic bacteria and archaea, which differ in reducing compounds, energy source, and oxygen sensitivity of enzymes. (i) The reductive citric acid cycle (Arnon-Buchanan cycle) is found in microaerophiles and anaerobes, such as green sulfur bacteria. In one complete turn of this cycle, four molecules of CO2 are fixed by the enzymes that are sensitive to oxygen, resulting in the production of one molecule of oxaloacetate, which is itself an intermediate of the cycle. (ii) The reductive acetyl-CoA pathway (Wood-Ljungdahl pathway) is found in strictly anaerobic bacteria and archaea (Proteobacteria, Planctomycetes, Spirochaetes, and Euryarchaeota), some of which are methane-forming. A bifunctional enzyme, carbon monoxide dehydrogenase/acetyl-CoA synthase, catalyzes the reactions from CO2 to CO and from CO2 to a methyl group, and then to generate acetyl-CoA. (iii) The 3-hydroxypropionate bicycle is found in some green non-sulphur bacteria of the family Chloroflexaceae. In one complete turn of this bicycle, three molecules of bicarbonate are converted into one molecule of pyruvate. In addition, this bicycle provides the secondary benefit of useful intermediates for biosynthesis: acetyl-CoA, glyoxylate, and succinyl-CoA. (iv) The hydroxypropionate-hydroxybutyrate cycle is found in aerobic Crenarchaeota, Acidianus, Metallosphaera, and Sulfolobales. Some of the intermediates and the carboxylation reactions are the same as in the 3-hydroxypropionate bicycle. One complete turn of this cycle generates two molecules of acetyl-CoA, one of which is reutilized in the the cycle and the other is removed for cell material biosynthesis. (v) The dicarboxylate-hydroxybutyrate cycle was named after its intermediates: succinate (a kind of dicarboxylate) and hydroxybutyrate. This cycle has been found only in Ignicoccus hospitals, a strictly anaerobic hyperthermophilic archaea. Recent genome study suggests that this cycle may exist in Desulfurococcales (to which Ignicoccus belongs) and Thermoproteales (a taxon close to the origin of archaea). The first half of the cycle, from acetyl-CoA to succinate-CoA, corresponds to the reductive citric acid cycle and the latter half of the cycle, from succinate-CoA to two molecules of acetyl-CoA, corresponds to the hydroxypropionate-hydroxybutyrate cycle.

Phosphate acetyltransferase-acetate kinase pathway, acetyl-CoA => acetate (module M00579, complete in this genome):
1. Acetyl-CoA <=> Acetyl phosphate. Acetyl-CoA + Orthophosphate <=> CoA + Acetyl phosphate (R00230, EC 2.3.1.8). Catalysed by phosphate acetyltransferase: pta (EQF90_008200).
2. Acetyl phosphate <=> Acetate. ATP + Acetate <=> ADP + Acetyl phosphate (R00315, EC 2.7.2.1). Catalysed by acetate kinase: EQF90_003385.

Further reactions:
- Acetoacetyl-CoA => Acetyl-CoA. 2 Acetyl-CoA <=> CoA + Acetoacetyl-CoA (R00238, EC 2.3.1.9). Catalysed by acetyl-CoA C-acetyltransferase: EQF90_008150.
- Pyruvate => Phosphoenolpyruvate. ATP + Pyruvate + Orthophosphate <=> AMP + Phosphoenolpyruvate + Diphosphate (R00206, EC 2.7.9.1). Catalysed by pyruvate, orthophosphate dikinase: ppdK (EQF90_002420).
- Formate + Tetrahydrofolate => 10-Formyltetrahydrofolate. Tetrahydrofolate + Formate + ATP <=> ADP + Orthophosphate + 10-Formyltetrahydrofolate (R00943, EC 6.3.4.3). Catalysed by formate--tetrahydrofolate ligase: EQF90_002590.
- 10-Formyltetrahydrofolate => 5,10-Methenyltetrahydrofolate. 5,10-Methenyltetrahydrofolate + H2O <=> 10-Formyltetrahydrofolate + H+ (R01655, EC 3.5.4.9). Catalysed by methylenetetrahydrofolate dehydrogenase (NADP+) / methenyltetrahydrofolate cyclohydrolase: EQF90_002390; methenyltetrahydrofolate cyclohydrolase: EQF90_003020.
- 5,10-Methenyltetrahydrofolate => 5,10-Methylenetetrahydrofolate. 5,10-Methylenetetrahydrofolate + NADP+ <=> 5,10-Methenyltetrahydrofolate + NADPH (R01220, EC 1.5.1.5). Catalysed by methylenetetrahydrofolate dehydrogenase (NADP+) / methenyltetrahydrofolate cyclohydrolase: EQF90_002390.

Modules complete in this genome:
- Phosphate acetyltransferase-acetate kinase pathway, acetyl-CoA => acetate (M00579)
